Histidine metabolism - Acidihalobacter prosperus
KEGG pathway aprs00340
Organism: Acidihalobacter prosperus (Prokaryotes > Bacteria > other Gammaproteobacteria > Acidihalobacter)
Genes are placed on KEGG's reference pathway by orthology. The organism may not use every step.
Class: Metabolism > Amino acid metabolism

Histidine biosynthesis, PRPP => histidine (module M00026, complete in this genome)
1) 5-Phospho-alpha-D-ribose 1-diphosphate <=> 1-(5-Phospho-D-ribosyl)-ATP. 1-(5-Phospho-D-ribosyl)-ATP + Diphosphate <=> ATP + 5-Phospho-alpha-D-ribose 1-diphosphate (R01071, EC 2.4.2.17). Catalysed by ATP phosphoribosyltransferase: BI364_14660; ATP phosphoribosyltransferase regulatory subunit: BI364_04680.
2) 1-(5-Phospho-D-ribosyl)-ATP => Phosphoribosyl-AMP. 1-(5-Phospho-D-ribosyl)-ATP + H2O <=> Phosphoribosyl-AMP + Diphosphate (R04035, EC 3.6.1.31). Catalysed by phosphoribosyl-ATP pyrophosphohydrolase: BI364_00790.
3) Phosphoribosyl-AMP => 5-(5-Phospho-D-ribosylaminoformimino)-1-(5-phosphoribosyl)-imidazole-4-carboxamide. Phosphoribosyl-AMP + H2O <=> 5-(5-Phospho-D-ribosylaminoformimino)-1-(5-phosphoribosyl)-imidazole-4-carboxamide (R04037, EC 3.5.4.19). Catalysed by phosphoribosyl-AMP cyclohydrolase: hisI (BI364_00785).
4) 5-(5-Phospho-D-ribosylaminoformimino)-1-(5-phosphoribosyl)-imidazole-4-carboxamide <=> N-(5'-Phospho-D-1'-ribulosylformimino)-5-amino-1-(5''-phospho-D-ribosyl)-4-imidazolecarboxamide (R04640, EC 5.3.1.16). Catalysed by phosphoribosylformimino-5-aminoimidazole carboxamide ribotide isomerase: BI364_00775.
5) N-(5'-Phospho-D-1'-ribulosylformimino)-5-amino-1-(5''-phospho-D-ribosyl)-4-imidazolecarboxamide => D-erythro-1-(Imidazol-4-yl)glycerol 3-phosphate. N-(5'-Phospho-D-1'-ribulosylformimino)-5-amino-1-(5''-phospho-D-ribosyl)-4-imidazolecarboxamide + L-Glutamine <=> D-erythro-1-(Imidazol-4-yl)glycerol 3-phosphate + 1-(5'-Phosphoribosyl)-5-amino-4-imidazolecarboxamide + L-Glutamate (R04558, EC 4.3.2.10). Catalysed by imidazole glycerol-phosphate synthase subunit HisF: BI364_00780; imidazole glycerol-phosphate synthase subunit HisH: BI364_00770.
6) D-erythro-1-(Imidazol-4-yl)glycerol 3-phosphate => 3-(Imidazol-4-yl)-2-oxopropyl phosphate. D-erythro-1-(Imidazol-4-yl)glycerol 3-phosphate <=> 3-(Imidazol-4-yl)-2-oxopropyl phosphate + H2O (R03457, EC 4.2.1.19). Catalysed by imidazoleglycerol-phosphate dehydratase: BI364_00765.
7) 3-(Imidazol-4-yl)-2-oxopropyl phosphate <=> L-Histidinol phosphate. L-Histidinol phosphate + 2-Oxoglutarate <=> 3-(Imidazol-4-yl)-2-oxopropyl phosphate + L-Glutamate (R03243, EC 2.6.1.9). Catalysed by histidinol-phosphate aminotransferase: BI364_06745.
8) L-Histidinol phosphate => L-Histidinol. L-Histidinol phosphate + H2O <=> L-Histidinol + Orthophosphate (R03013, EC 3.1.3.15). Catalysed by histidinol-phosphatase: BI364_03520.
9) L-Histidinol => L-Histidinal. L-Histidinol + NAD+ <=> L-Histidinal + NADH + H+ (R03012, EC 1.1.1.23). Catalysed by histidinol dehydrogenase: BI364_14650.
10) L-Histidinal => L-Histidine. L-Histidinal + H2O + NAD+ <=> L-Histidine + NADH + H+ (R01163, EC 1.1.1.23). Catalysed by histidinol dehydrogenase: BI364_14650.

Further reactions
- L-Histidine => Hercynine. L-Histidine + 3 S-Adenosyl-L-methionine + H+ <=> Hercynine + 3 S-Adenosyl-L-homocysteine (R01169, EC 2.1.1.44). Catalysed by L-histidine Nalpha-methyltransferase: BI364_03780, BI364_08295.
- gamma-L-Glutamyl-S-(hercyn-2-yl)-L-cysteine S-oxide => S-(Hercyn-2-yl)-L-cysteine S-oxide. gamma-L-Glutamyl-S-(hercyn-2-yl)-L-cysteine S-oxide + H2O <=> S-(Hercyn-2-yl)-L-cysteine S-oxide + L-Glutamate (R11021, EC 3.5.1.118). Catalysed by gamma-glutamyl hercynylcysteine S-oxide hydrolase: BI364_03775.
- N-Methylhistamine => Methylimidazole acetaldehyde. N-Methylhistamine + H2O + Oxygen <=> Methylimidazole acetaldehyde + Ammonia + Hydrogen peroxide (R04674, EC 1.4.3.4). Catalysed by monoamine oxidase: BI364_15560.

Modules complete in this genome
- Histidine biosynthesis, PRPP => histidine (M00026)
